Purine metabolism - Tupaia chinensis (Chinese tree shrew)
KEGG pathway tup00230
Organism: Tupaia chinensis (Chinese tree shrew) (Eukaryotes > Animals > Mammals > Scandentia)
Projected from a reference pathway through KEGG orthologs, so not all of it need apply to this organism.
Class: Metabolism > Nucleotide metabolism

## De novo purine biosynthesis, PRPP + glutamine => IMP (module M00048, complete in this genome)
1) 5-Phospho-alpha-D-ribose 1-diphosphate + L-Glutamine => 5-Phosphoribosylamine. 5-Phosphoribosylamine + Diphosphate + L-Glutamate <=> L-Glutamine + 5-Phospho-alpha-D-ribose 1-diphosphate + H2O (R01072, EC 2.4.2.14). Catalysed by amidophosphoribosyltransferase: PPAT (102485461).
2) 5-Phosphoribosylamine => 5'-Phosphoribosylglycinamide. ATP + 5-Phosphoribosylamine + Glycine <=> ADP + Orthophosphate + 5'-Phosphoribosylglycinamide (R04144, EC 6.3.4.13). Catalysed by phosphoribosylamine--glycine ligase / phosphoribosylglycinamide formyltransferase / phosphoribosylformylglycinamidine cyclo-ligase: GART (102487990).
3) 5'-Phosphoribosylglycinamide => 5'-Phosphoribosyl-N-formylglycinamide. 10-Formyltetrahydrofolate + 5'-Phosphoribosylglycinamide <=> Tetrahydrofolate + 5'-Phosphoribosyl-N-formylglycinamide (R04325, EC 2.1.2.2). Catalysed by phosphoribosylamine--glycine ligase / phosphoribosylglycinamide formyltransferase / phosphoribosylformylglycinamidine cyclo-ligase: GART.
4) 5'-Phosphoribosyl-N-formylglycinamide => 2-(Formamido)-N1-(5'-phosphoribosyl)acetamidine. ATP + 5'-Phosphoribosyl-N-formylglycinamide + L-Glutamine + H2O <=> ADP + Orthophosphate + 2-(Formamido)-N1-(5'-phosphoribosyl)acetamidine + L-Glutamate (R04463, EC 6.3.5.3). Catalysed by phosphoribosylformylglycinamidine synthase: PFAS (102488113).
5) 2-(Formamido)-N1-(5'-phosphoribosyl)acetamidine => Aminoimidazole ribotide. ATP + 2-(Formamido)-N1-(5'-phosphoribosyl)acetamidine <=> ADP + Orthophosphate + Aminoimidazole ribotide (R04208, EC 6.3.3.1). Catalysed by phosphoribosylamine--glycine ligase / phosphoribosylglycinamide formyltransferase / phosphoribosylformylglycinamidine cyclo-ligase: GART.
6) Aminoimidazole ribotide => 5-Carboxyamino-1-(5-phospho-D-ribosyl)imidazole. Reaction R07404. No gene is listed for this step.
7) 5-Carboxyamino-1-(5-phospho-D-ribosyl)imidazole <=> 1-(5-Phospho-D-ribosyl)-5-amino-4-imidazolecarboxylate. Reaction R07405. No gene is listed for this step.
* Alternative to steps 6-7: Aminoimidazole ribotide <=> 1-(5-Phospho-D-ribosyl)-5-amino-4-imidazolecarboxylate. 1-(5-Phospho-D-ribosyl)-5-amino-4-imidazolecarboxylate <=> Aminoimidazole ribotide + CO2 (R04209, EC 4.1.1.21). Catalysed by phosphoribosylaminoimidazole carboxylase / phosphoribosylaminoimidazole-succinocarboxamide synthase: PAICS (102484181).
8) 1-(5-Phospho-D-ribosyl)-5-amino-4-imidazolecarboxylate <=> 1-(5'-Phosphoribosyl)-5-amino-4-(N-succinocarboxamide)-imidazole. ATP + 1-(5-Phospho-D-ribosyl)-5-amino-4-imidazolecarboxylate + L-Aspartate <=> ADP + Orthophosphate + 1-(5'-Phosphoribosyl)-5-amino-4-(N-succinocarboxamide)-imidazole (R04591, EC 6.3.2.6). Catalysed by phosphoribosylaminoimidazole carboxylase / phosphoribosylaminoimidazole-succinocarboxamide synthase: PAICS.
9) 1-(5'-Phosphoribosyl)-5-amino-4-(N-succinocarboxamide)-imidazole <=> 1-(5'-Phosphoribosyl)-5-amino-4-imidazolecarboxamide. 1-(5'-Phosphoribosyl)-5-amino-4-(N-succinocarboxamide)-imidazole <=> Fumarate + 1-(5'-Phosphoribosyl)-5-amino-4-imidazolecarboxamide (R04559, EC 4.3.2.2). Catalysed by adenylosuccinate lyase: ADSL (102496257).
10) 1-(5'-Phosphoribosyl)-5-amino-4-imidazolecarboxamide => 1-(5'-Phosphoribosyl)-5-formamido-4-imidazolecarboxamide. 10-Formyltetrahydrofolate + 1-(5'-Phosphoribosyl)-5-amino-4-imidazolecarboxamide <=> Tetrahydrofolate + 1-(5'-Phosphoribosyl)-5-formamido-4-imidazolecarboxamide (R04560, EC 2.1.2.3). Catalysed by phosphoribosylaminoimidazolecarboxamide formyltransferase / IMP cyclohydrolase: ATIC (102479761).
11) 1-(5'-Phosphoribosyl)-5-formamido-4-imidazolecarboxamide <=> IMP. IMP + H2O <=> 1-(5'-Phosphoribosyl)-5-formamido-4-imidazolecarboxamide (R01127, EC 3.5.4.10). Catalysed by phosphoribosylaminoimidazolecarboxamide formyltransferase / IMP cyclohydrolase: ATIC.

## Adenine ribonucleotide degradation, AMP => Urate (module M00958, complete in this genome)
1) AMP => IMP. AMP + H2O <=> IMP + Ammonia (R00181, EC 3.5.4.6). Catalysed by AMP deaminase: AMPD3 (102468470), AMPD2 (102477554), AMPD1 (102496095).
2) IMP => Inosine. IMP + H2O <=> Inosine + Orthophosphate (R01126, EC 3.1.3.5). Catalysed by 5'-nucleotidase: 102467945, NT5C1B (102475146), NT5C2 (102475375), NT5C (102476985), NT5M (102480784), NT5C1A (102484953), NT5DC4 (102488011); 5'-nucleotidase: NT5E (102496635).
3) From the substrate of step 1: AMP => Adenosine. AMP + H2O <=> Adenosine + Orthophosphate (R00183, EC 3.1.3.5). Catalysed by 5'-nucleotidase: 102467945, NT5C1B, NT5C2, NT5C, NT5M, NT5C1A, NT5DC4; 5'-nucleotidase: NT5E.
4) Adenosine => Inosine. Adenosine + H2O <=> Inosine + Ammonia (R01560, EC 3.5.4.4). Catalysed by adenosine deaminase: ADA (102469266); purine-nucleoside/S-methyl-5'-thioadenosine phosphorylase / adenosine deaminase: LACC1 (102495291); adenosine deaminase CECR1: ADA2 (102493723).
5) Inosine <=> Hypoxanthine. Inosine + Orthophosphate <=> Hypoxanthine + alpha-D-Ribose 1-phosphate (R01863, EC 2.4.2.1). Catalysed by purine-nucleoside phosphorylase: PNP (102476168); purine-nucleoside/S-methyl-5'-thioadenosine phosphorylase / adenosine deaminase: LACC1.
6) Hypoxanthine => Xanthine. Hypoxanthine + NAD+ + H2O <=> Xanthine + NADH + H+ (R01768, EC 1.17.1.4). Catalysed by xanthine dehydrogenase/oxidase: XDH (102477455). Alternatively: Hypoxanthine + Oxygen + H2O <=> Xanthine + Hydrogen peroxide (R01769, EC 1.17.3.2). Catalysed by xanthine dehydrogenase/oxidase: XDH.
7) Xanthine => Urate. Xanthine + NAD+ + H2O <=> Urate + NADH + H+ (R02103, EC 1.17.1.4). Catalysed by xanthine dehydrogenase/oxidase: XDH. Alternatively: Xanthine + H2O + Oxygen <=> Urate + Hydrogen peroxide (R02107, EC 1.17.3.2). Catalysed by xanthine dehydrogenase/oxidase: XDH.

## Adenine ribonucleotide biosynthesis, IMP => ADP,ATP (module M00049, complete in this genome)
1) IMP => N6-(1,2-Dicarboxyethyl)-AMP. GTP + IMP + L-Aspartate <=> GDP + Orthophosphate + N6-(1,2-Dicarboxyethyl)-AMP (R01135, EC 6.3.4.4). Catalysed by adenylosuccinate synthase: ADSS2 (102478927), ADSS1 (102491936).
2) N6-(1,2-Dicarboxyethyl)-AMP => AMP. N6-(1,2-Dicarboxyethyl)-AMP <=> Fumarate + AMP (R01083, EC 4.3.2.2). Catalysed by adenylosuccinate lyase: ADSL.
3) AMP <=> ADP. ATP + AMP <=> 2 ADP (R00127, EC 2.7.4.3). Catalysed by adenylate kinase: AK4 (102472231), AK7 (102476558), AK5 (102478705), AK8 (102486000), AK1 (102488420), 102492034, AK2 (102495917); adenylate kinase: 102475659, AK6 (102480294); adenylate/nucleoside-diphosphate kinase: AK9 (102488722). Alternatively: Nucleoside triphosphate + AMP <=> NDP + ADP (R00333, EC 2.7.4.10). Catalysed by nucleoside-triphosphate--adenylate kinase: AK3 (102473823).
4) ADP <=> ATP. ATP + NDP <=> ADP + Nucleoside triphosphate (R00331, EC 2.7.4.6). Catalysed by nucleoside-diphosphate kinase: NME6 (102468333), 102472417, 102476211, NME2 (102477585), NME1 (102478016), NME3 (102479675), NME7 (102488477), 102493394; adenylate/nucleoside-diphosphate kinase: AK9.

## Guanine ribonucleotide biosynthesis, IMP => GDP,GTP (module M00050, complete in this genome)
1) IMP => Xanthosine 5'-phosphate. IMP + NAD+ + H2O <=> Xanthosine 5'-phosphate + NADH + H+ (R01130, EC 1.1.1.205). Catalysed by IMP dehydrogenase: IMPDH1 (102467856), IMPDH2 (102496878).
2) Xanthosine 5'-phosphate => GMP. ATP + Xanthosine 5'-phosphate + Ammonia <=> AMP + Diphosphate + GMP (R01230, EC 6.3.5.2). Catalysed by GMP synthase (glutamine-hydrolysing): GMPS (102497532). Alternatively: ATP + Xanthosine 5'-phosphate + L-Glutamine + H2O <=> AMP + Diphosphate + GMP + L-Glutamate (R01231, EC 6.3.5.2). Catalysed by GMP synthase (glutamine-hydrolysing): GMPS.
3) GMP <=> GDP. ATP + GMP <=> ADP + GDP (R00332, EC 2.7.4.8). Catalysed by guanylate kinase: GUK1 (102468277).
4) GDP <=> GTP. ATP + GDP <=> ADP + GTP (R00330, EC 2.7.4.6). Catalysed by nucleoside-diphosphate kinase: NME6, 102472417, 102476211, NME2, NME1, NME3, NME7, 102493394; adenylate/nucleoside-diphosphate kinase: AK9.

## Guanine ribonucleotide degradation, GMP => Urate (module M00959, complete in this genome)
1) GMP => Guanosine. GMP + H2O <=> Guanosine + Orthophosphate (R01227, EC 3.1.3.5). Catalysed by 5'-nucleotidase: 102467945, NT5C1B, NT5C2, NT5C, NT5M, NT5C1A, NT5DC4; 5'-nucleotidase: NT5E.
2) Guanosine <=> Guanine. Guanosine + Orthophosphate <=> Guanine + alpha-D-Ribose 1-phosphate (R02147, EC 2.4.2.1). Catalysed by purine-nucleoside phosphorylase: PNP; purine-nucleoside/S-methyl-5'-thioadenosine phosphorylase / adenosine deaminase: LACC1.
3) Guanine => Xanthine. Guanine + H2O <=> Xanthine + Ammonia (R01676, EC 3.5.4.3). Catalysed by guanine deaminase: GDA (102502968).
4) Xanthine => Urate. Reaction R02103 (XDH), as in step 7 of module M00958. Alternatively: Reaction R02107 (XDH), as in step 7 of module M00958.

## Deoxyribonucleotide biosynthesis, ADP/GDP/CDP/UDP => dATP/dGTP/dCTP/dUTP (module M00053, complete in this genome)
1) ADP => dADP. dADP + Thioredoxin disulfide + H2O <=> Thioredoxin + ADP (R02017, EC 1.17.4.1). Catalysed by ribonucleoside-diphosphate reductase subunit M1: RRM1 (102488019); ribonucleoside-diphosphate reductase subunit M2: RRM2 (102493707), RRM2B (102496069).
2) dADP <=> dATP. ATP + dADP <=> ADP + dATP (R01137, EC 2.7.4.6). Catalysed by nucleoside-diphosphate kinase: NME6, 102472417, 102476211, NME2, NME1, NME3, NME7, 102493394; adenylate/nucleoside-diphosphate kinase: AK9.
3) New starting compound: GDP => dGDP. dGDP + Thioredoxin disulfide + H2O <=> GDP + Thioredoxin (R02019, EC 1.17.4.1). Catalysed by ribonucleoside-diphosphate reductase subunit M1: RRM1; ribonucleoside-diphosphate reductase subunit M2: RRM2, RRM2B.
4) dGDP <=> dGTP. ATP + dGDP <=> ADP + dGTP (R01857, EC 2.7.4.6). Catalysed by nucleoside-diphosphate kinase: NME6, 102472417, 102476211, NME2, NME1, NME3, NME7, 102493394; adenylate/nucleoside-diphosphate kinase: AK9.
5) New starting compound: CDP => dCDP. dCDP + Thioredoxin disulfide + H2O <=> Thioredoxin + CDP (R02024, EC 1.17.4.1). Catalysed by ribonucleoside-diphosphate reductase subunit M1: RRM1; ribonucleoside-diphosphate reductase subunit M2: RRM2, RRM2B.
6) dCDP => dCTP. ATP + dCDP <=> ADP + dCTP (R02326, EC 2.7.4.6). Catalysed by nucleoside-diphosphate kinase: NME6, 102472417, 102476211, NME2, NME1, NME3, NME7, 102493394; adenylate/nucleoside-diphosphate kinase: AK9.
7) New starting compound: UDP => dUDP. dUDP + Thioredoxin disulfide + H2O <=> Thioredoxin + UDP (R02018, EC 1.17.4.1). Catalysed by ribonucleoside-diphosphate reductase subunit M1: RRM1; ribonucleoside-diphosphate reductase subunit M2: RRM2, RRM2B.
8) dUDP => dUTP. ATP + dUDP <=> ADP + dUTP (R02331, EC 2.7.4.6). Catalysed by nucleoside-diphosphate kinase: NME6, 102472417, 102476211, NME2, NME1, NME3, NME7, 102493394; adenylate/nucleoside-diphosphate kinase: AK9.

## Purine degradation, xanthine => urea (module M00546, partly present)
1) Xanthine => Urate. Reaction R02103 (XDH), as in step 7 of module M00958. Alternatively: Reaction R02107 (XDH), as in step 7 of module M00958.
2) Urate => 5-Hydroxyisourate. Urate + Oxygen + H2O <=> 5-Hydroxyisourate + Hydrogen peroxide (R02106, EC 1.7.3.3). Catalysed by urate oxidase: 102500418.
3) 5-Hydroxyisourate => 5-Hydroxy-2-oxo-4-ureido-2,5-dihydro-1H-imidazole-5-carboxylate. 5-Hydroxyisourate + H2O <=> 5-Hydroxy-2-oxo-4-ureido-2,5-dihydro-1H-imidazole-5-carboxylate (R06601, EC 3.5.2.17). Catalysed by 5-hydroxyisourate hydrolase: 102487277, 102496036.
4) 5-Hydroxy-2-oxo-4-ureido-2,5-dihydro-1H-imidazole-5-carboxylate => (S)-Allantoin. 5-Hydroxy-2-oxo-4-ureido-2,5-dihydro-1H-imidazole-5-carboxylate <=> (S)-Allantoin + CO2 (R06604, EC 4.1.1.97). Catalysed by 2-oxo-4-hydroxy-4-carboxy-5-ureidoimidazoline decarboxylase: URAD (102479430).
5) (S)-Allantoin <=> Allantoate. Reaction R02425. No gene is listed for this step.
6) Allantoate <=> Urea. Allantoate + H2O <=> (S)-Ureidoglycolate + Urea (R02422, EC 3.5.3.4). Catalysed by allantoicase: ALLC (102495313).

## Further reactions
* D-Ribose 5-phosphate => 5-Phospho-alpha-D-ribose 1-diphosphate. ATP + D-Ribose 5-phosphate <=> AMP + 5-Phospho-alpha-D-ribose 1-diphosphate (R01049, EC 2.7.6.1). Catalysed by ribose-phosphate pyrophosphokinase: PRPS2 (102468087), PRPS1 (102488175), PRPS1L1 (102495968).
* 1-(5'-Phosphoribosyl)-5-amino-4-imidazolecarboxamide <=> 5-Amino-4-imidazolecarboxyamide. 1-(5'-Phosphoribosyl)-5-amino-4-imidazolecarboxamide + Diphosphate <=> 5-Amino-4-imidazolecarboxyamide + 5-Phospho-alpha-D-ribose 1-diphosphate (R04378, EC 2.4.2.7). Catalysed by adenine phosphoribosyltransferase: APRT (102496715).
* Hypoxanthine => IMP. IMP + Diphosphate <=> Hypoxanthine + 5-Phospho-alpha-D-ribose 1-diphosphate (R01132, EC 2.4.2.8). Catalysed by hypoxanthine phosphoribosyltransferase: HPRT1 (102490370), 102500008.
* Adenine <=> Deoxyadenosine. Deoxyadenosine + Orthophosphate <=> Adenine + 2-Deoxy-D-ribose 1-phosphate (R02557, EC 2.4.2.1). Catalysed by purine-nucleoside phosphorylase: PNP.
* Deoxyadenosine => dAMP. ATP + Deoxyadenosine <=> ADP + dAMP (R02089, EC 2.7.1.76). Catalysed by deoxycitidine/deoxyadenosine/deoxyguanosine kinase: DCK (102498967).
* dAMP <=> dADP. ATP + dAMP <=> ADP + dADP (R01547, EC 2.7.4.3). Catalysed by adenylate kinase: AK4, AK7, AK5, AK8, AK1, 102492034, AK2; adenylate kinase: 102475659, AK6; adenylate/nucleoside-diphosphate kinase: AK9.
* dAMP <=> Deoxyadenosine. dAMP + H2O <=> Deoxyadenosine + Orthophosphate (R02088, EC 3.1.3.5, 3.1.3.89). Catalysed by 5'-nucleotidase: 102467945, NT5C1B, NT5C2, NT5C, NT5M, NT5C1A, NT5DC4; 5'-deoxynucleotidase: HDDC2 (102472784), 102483093; 5'-nucleotidase: NT5E.
* Deoxyadenosine => Deoxyinosine. Deoxyadenosine + H2O <=> Deoxyinosine + Ammonia (R02556, EC 3.5.4.4). Catalysed by adenosine deaminase: ADA; adenosine deaminase CECR1: ADA2.
* Deoxyinosine <=> Hypoxanthine. Deoxyinosine + Orthophosphate <=> Hypoxanthine + 2-Deoxy-D-ribose 1-phosphate (R02748, EC 2.4.2.1). Catalysed by purine-nucleoside phosphorylase: PNP.
* Adenine => 8-Hydroxyadenine. Adenine + NAD+ + H2O <=> 8-Hydroxyadenine + NADH + H+ (R12987, EC 1.17.1.4). Catalysed by xanthine dehydrogenase/oxidase: XDH.
* 8-Hydroxyadenine => 2,8-Dihydroxyadenine. 8-Hydroxyadenine + NAD+ + H2O <=> 2,8-Dihydroxyadenine + NADH + H+ (R12988, EC 1.17.1.4). Catalysed by xanthine dehydrogenase/oxidase: XDH.
* 8-Hydroxyadenine => 2,8-Dihydroxyadenine. 8-Hydroxyadenine + H2O + Oxygen <=> 2,8-Dihydroxyadenine + Hydrogen peroxide (R12990, EC 1.17.3.2). Catalysed by xanthine dehydrogenase/oxidase: XDH.
* Adenine => 8-Hydroxyadenine. Adenine + H2O + Oxygen <=> 8-Hydroxyadenine + Hydrogen peroxide (R12989, EC 1.17.3.2). Catalysed by xanthine dehydrogenase/oxidase: XDH.
* AMP <=> Adenine. AMP + Diphosphate <=> Adenine + 5-Phospho-alpha-D-ribose 1-diphosphate (R00190, EC 2.4.2.7). Catalysed by adenine phosphoribosyltransferase: APRT.
* Adenosine <=> AMP. ATP + Adenosine <=> ADP + AMP (R00185, EC 2.7.1.20). Catalysed by adenosine kinase: ADK (102481204).
* Adenosine <=> Adenine. Adenosine + Orthophosphate <=> Adenine + alpha-D-Ribose 1-phosphate (R01561, EC 2.4.2.1). Catalysed by purine-nucleoside phosphorylase: PNP; purine-nucleoside/S-methyl-5'-thioadenosine phosphorylase / adenosine deaminase: LACC1.
* Xanthine => Xanthosine 5'-phosphate. Xanthosine 5'-phosphate + Diphosphate <=> Xanthine + 5-Phospho-alpha-D-ribose 1-diphosphate (R02142, EC 2.4.2.8). Catalysed by hypoxanthine phosphoribosyltransferase: HPRT1, 102500008.
* Xanthosine 5'-phosphate => Xanthosine. Xanthosine 5'-phosphate + H2O <=> Xanthosine + Orthophosphate (R02719, EC 3.1.3.5). Catalysed by 5'-nucleotidase: 102467945, NT5C1B, NT5C2, NT5C, NT5M, NT5C1A, NT5DC4; 5'-nucleotidase: NT5E.
* Xanthosine <=> Xanthine. Xanthosine + Orthophosphate <=> Xanthine + alpha-D-Ribose 1-phosphate (R02297, EC 2.4.2.1). Catalysed by purine-nucleoside phosphorylase: PNP.
* ADP => AMP. ADP + H2O <=> AMP + Orthophosphate (R00122, EC 3.6.1.5). Catalysed by apyrase: ENTPD3 (102469337), ENTPD1 (102473460), ENTPD8 (102475046).
* P1,P4-Bis(5'-adenosyl)tetraphosphate => ATP. P1,P4-Bis(5'-adenosyl)tetraphosphate + H2O <=> ATP + AMP (R00184, EC 3.6.1.17). Catalysed by bis(5'-nucleosidyl)-tetraphosphatase: NUDT2 (102486667).
* ATP => ADP. ATP + H2O <=> ADP + Orthophosphate (R00086, EC 3.6.1.15, 3.6.1.5, 3.6.1.-). Catalysed by adenosinetriphosphatase: ENTPD2 (102471803); apyrase: ENTPD3, ENTPD1, ENTPD8; nucleoside-triphosphatase: NTPCR (102500534).
* ATP => AMP. ATP + H2O <=> AMP + Diphosphate (R00087, EC 3.6.1.9). Catalysed by ectonucleotide pyrophosphatase/phosphodiesterase family member 1/3: ENPP3 (102481063), ENPP1 (102481768).
* ATP => 3',5'-Cyclic AMP. ATP <=> 3',5'-Cyclic AMP + Diphosphate (R00089, EC 4.6.1.1). Catalysed by adenylate cyclase 1: ADCY1 (102468873); adenylate cyclase 2: ADCY2 (102492353); adenylate cyclase 3: ADCY3 (102477532); adenylate cyclase 4: ADCY4 (102490273); adenylate cyclase 5: ADCY5 (102490639); adenylate cyclase 6: ADCY6 (102468478); adenylate cyclase 7: ADCY7 (102496578); adenylate cyclase 8: ADCY8 (102472317); adenylate cyclase 9: ADCY9 (102477344).
* 3',5'-Cyclic AMP => AMP. 3',5'-Cyclic AMP + H2O <=> AMP (R00191, EC 3.1.4.17, 3.1.4.53). Catalysed by cAMP-specific phosphodiesterase 4: PDE4C (102468572), PDE4B (102483694), PDE4D (102488531), PDE4A (102491532); cGMP-inhibited 3',5'-cyclic phosphodiesterase B: PDE3B (102495517); dual 3',5'-cyclic-AMP and -GMP phosphodiesterase 11: PDE11A (102474100); calcium/calmodulin-dependent 3',5'-cyclic nucleotide phosphodiesterase: PDE1C (102485932), PDE1A (102491040), PDE1B (102494246); cGMP-dependent 3',5'-cyclic phosphodiesterase: PDE2A (102487602); high affinity cAMP-specific 3',5'-cyclic phosphodiesterase 7: PDE7B (102469947), PDE7A (102472397); high affinity cAMP-specific and IBMX-insensitive 3',5'-cyclic phosphodiesterase 8: PDE8B (102472054), PDE8A (102475658); cAMP and cAMP-inhibited cGMP 3',5'-cyclic phosphodiesterase 10: PDE10A (102472710); cGMP-inhibited 3',5'-cyclic phosphodiesterase A: PDE3A (102486057).
* GMP => IMP. IMP + Ammonia + NADP+ <=> GMP + NADPH + H+ (R01134, EC 1.7.1.7). Catalysed by GMP reductase: GMPR (102478410), GMPR2 (102499969).
* Guanine => GMP. GMP + Diphosphate <=> Guanine + 5-Phospho-alpha-D-ribose 1-diphosphate (R01229, EC 2.4.2.8). Catalysed by hypoxanthine phosphoribosyltransferase: HPRT1, 102500008.
* GDP => GMP. GDP + H2O <=> GMP + Orthophosphate (R00328, EC 3.6.1.5, 3.6.1.6). Catalysed by apyrase: ENTPD3, ENTPD1, ENTPD8; ectonucleoside triphosphate diphosphohydrolase 5/6: ENTPD5 (102473435), ENTPD6 (102477259); soluble calcium-activated nucleotidase 1: CANT1 (102482611); ectonucleoside triphosphate diphosphohydrolase 4: ENTPD4 (102499936).
* dGTP => dGMP. dGTP + H2O <=> dGMP + Diphosphate (R01855, EC 3.6.1.-). Catalysed by XTP/dITP diphosphohydrolase: ITPA (102468849).
* dGMP <=> Deoxyguanosine. dGMP + H2O <=> Deoxyguanosine + Orthophosphate (R01968, EC 3.1.3.5, 3.1.3.89). Catalysed by 5'-nucleotidase: 102467945, NT5C1B, NT5C2, NT5C, NT5M, NT5C1A, NT5DC4; 5'-deoxynucleotidase: HDDC2, 102483093; 5'-nucleotidase: NT5E.
* Deoxyguanosine <=> dGMP. ATP + Deoxyguanosine <=> ADP + dGMP (R01967, EC 2.7.1.113). Catalysed by deoxycitidine/deoxyadenosine/deoxyguanosine kinase: DCK; deoxyguanosine kinase: DGUOK (102478304).
* dGMP <=> dGDP. ATP + dGMP <=> ADP + dGDP (R02090, EC 2.7.4.8). Catalysed by guanylate kinase: GUK1.
* N6-Succino-2-amino-2'-deoxyadenylate => dZMP. N6-Succino-2-amino-2'-deoxyadenylate <=> dZMP + Fumarate (R12851, EC 4.3.2.2). Catalysed by adenylosuccinate lyase: ADSL.
* dZMP => dZDP. dZMP + ATP <=> dZDP + ADP (R12852, EC 2.7.4.8). Catalysed by guanylate kinase: GUK1.
* dZDP => dZTP. dZDP + ATP <=> dZTP + ADP (R12853, EC 2.7.4.6). Catalysed by nucleoside-diphosphate kinase: NME6, 102472417, 102476211, NME2, NME1, NME3, NME7, 102493394.
* Deoxyguanosine <=> Guanine. Deoxyguanosine + Orthophosphate <=> Guanine + 2-Deoxy-D-ribose 1-phosphate (R01969, EC 2.4.2.1). Catalysed by purine-nucleoside phosphorylase: PNP.
* GTP => GDP. GTP + H2O <=> GDP + Orthophosphate (R00335, EC 3.6.1.5). Catalysed by apyrase: ENTPD3, ENTPD1, ENTPD8.
* GTP => GMP. GTP + H2O <=> GMP + Diphosphate (R00426, EC 3.6.1.9). Catalysed by ectonucleotide pyrophosphatase/phosphodiesterase family member 1/3: ENPP3, ENPP1.
* Guanosine 3'-diphosphate 5'-triphosphate <=> Guanosine 3',5'-bis(diphosphate). Guanosine 3'-diphosphate 5'-triphosphate + H2O <=> Guanosine 3',5'-bis(diphosphate) + Orthophosphate (R03409, EC 3.6.1.11). Catalysed by exopolyphosphatase: PRUNE1 (102500866).
* Guanosine 3',5'-bis(diphosphate) <=> GDP. Guanosine 3',5'-bis(diphosphate) + H2O <=> GDP + Diphosphate (R00336, EC 3.1.7.2). Catalysed by guanosine-3',5'-bis(diphosphate) 3'-pyrophosphohydrolase: HDDC3 (102469148).
* GTP => 3',5'-Cyclic GMP. GTP <=> 3',5'-Cyclic GMP + Diphosphate (R00434, EC 4.6.1.1, 4.6.1.2). Catalysed by adenylate cyclase 1: ADCY1; adenylate cyclase 2: ADCY2; adenylate cyclase 3: ADCY3; adenylate cyclase 4: ADCY4; adenylate cyclase 5: ADCY5; adenylate cyclase 6: ADCY6; adenylate cyclase 7: ADCY7; adenylate cyclase 8: ADCY8; adenylate cyclase 9: ADCY9; guanylate cyclase soluble subunit alpha: GUCY1A2 (102469297), GUCY1A1 (102483882); guanylate cyclase soluble subunit beta: 102485635, GUCY1B1 (102488370); heat-stable enterotoxin receptor: GUCY2C (102495739); guanylate cyclase 2D/E: 102494681, GUCY2D (102496410); atrial natriuretic peptide receptor 1: NPR1 (102482734); atrial natriuretic peptide receptor 2: NPR2 (102502023); guanylate cyclase 2G: 102478622.
* 3',5'-Cyclic GMP => GMP. 3',5'-Cyclic GMP + H2O <=> GMP (R01234, EC 3.1.4.17, 3.1.4.35). Catalysed by rod cGMP-specific 3',5'-cyclic phosphodiesterase subunit alpha: PDE6A (102490035); cGMP-inhibited 3',5'-cyclic phosphodiesterase B: PDE3B; dual 3',5'-cyclic-AMP and -GMP phosphodiesterase 11: PDE11A; calcium/calmodulin-dependent 3',5'-cyclic nucleotide phosphodiesterase: PDE1C, PDE1A, PDE1B; rod cGMP-specific 3',5'-cyclic phosphodiesterase subunit beta: PDE6B (102475873); cone cGMP-specific 3',5'-cyclic phosphodiesterase subunit alpha': PDE6C (102496806); retinal rod rhodopsin-sensitive cGMP 3',5'-cyclic phosphodiesterase subunit delta: 102484092, PDE6D (106733139); retinal rod rhodopsin-sensitive cGMP 3',5'-cyclic phosphodiesterase subunit gamma: PDE6G (102498033); retinal cone rhodopsin-sensitive cGMP 3',5'-cyclic phosphodiesterase subunit gamma: PDE6H (102489661); high affinity cGMP-specific 3',5'-cyclic phosphodiesterase 9: PDE9A (102482864); cGMP-specific 3',5'-cyclic phosphodiesterase: PDE5A (102503247); cGMP-dependent 3',5'-cyclic phosphodiesterase: PDE2A; cAMP and cAMP-inhibited cGMP 3',5'-cyclic phosphodiesterase 10: PDE10A; cGMP-inhibited 3',5'-cyclic phosphodiesterase A: PDE3A.
* GTP => P1,P4-Bis(5'-guanosyl) tetraphosphate. P1,P4-Bis(5'-guanosyl) tetraphosphate + H2O <=> GTP + GMP (R01232, EC 3.6.1.17). Catalysed by bis(5'-nucleosidyl)-tetraphosphatase: NUDT2.
* P1,P3-Bis(5'-adenosyl) triphosphate => ADP. P1,P3-Bis(5'-adenosyl) triphosphate + H2O <=> ADP + AMP (R00187, EC 3.6.1.29). Catalysed by bis(5'-adenosyl)-triphosphatase: FHIT (102472981); ectonucleotide pyrophosphatase/phosphodiesterase family member 4: ENPP4 (102471540).
* ITP => IDP. ITP + H2O <=> IDP + Orthophosphate (R00719, EC 3.6.1.5). Catalysed by apyrase: ENTPD3, ENTPD1, ENTPD8.
* IDP <=> ITP. ATP + IDP <=> ADP + ITP (R00722, EC 2.7.4.6). Catalysed by nucleoside-diphosphate kinase: NME6, 102472417, 102476211, NME2, NME1, NME3, NME7, 102493394; adenylate/nucleoside-diphosphate kinase: AK9.
* ITP => IMP. ITP + H2O <=> IMP + Diphosphate (R00720, EC 3.6.1.66). Catalysed by XTP/dITP diphosphohydrolase: ITPA.
* IDP => IMP. IDP + H2O <=> IMP + Orthophosphate (R00961, EC 3.6.1.5, 3.6.1.6, 3.6.1.64). Catalysed by apyrase: ENTPD3, ENTPD1, ENTPD8; ectonucleoside triphosphate diphosphohydrolase 5/6: ENTPD5, ENTPD6; soluble calcium-activated nucleotidase 1: CANT1; ectonucleoside triphosphate diphosphohydrolase 4: ENTPD4; U8 snoRNA-decapping enzyme: NUDT16 (102479774).
* ADP-ribose => D-Ribose 5-phosphate. ADP-ribose + H2O <=> AMP + D-Ribose 5-phosphate (R01054, EC 3.6.1.13, 3.6.1.53). Catalysed by manganese-dependent ADP-ribose/CDP-alcohol diphosphatase: ADPRM (102478915); ADP-ribose diphosphatase / 8-oxo-dGDP phosphatase / ADP-D-ribose pyrophosphorylase: NUDT5 (102481118); ADP-ribose diphosphatase: NUDT9 (102491379).
* alpha-D-Ribose 1-phosphate <=> D-Ribose 5-phosphate (R01057, EC 5.4.2.2, 5.4.2.7). Catalysed by phosphoglucomutase: PGM1 (102467858); phosphoglucomutase / phosphopentomutase: PGM2 (102497143).
* P1,P4-Bis(5'-xanthosyl) tetraphosphate => XTP. P1,P4-Bis(5'-xanthosyl) tetraphosphate + H2O <=> XTP + Xanthosine 5'-phosphate (R02805, EC 3.6.1.17). Catalysed by bis(5'-nucleosidyl)-tetraphosphatase: NUDT2.
* XTP => Xanthosine 5'-phosphate. XTP + H2O <=> Xanthosine 5'-phosphate + Diphosphate (R02720, EC 3.6.1.66). Catalysed by XTP/dITP diphosphohydrolase: ITPA.
* dIDP <=> dITP. ATP + dIDP <=> ADP + dITP (R03530, EC 2.7.4.6). Catalysed by nucleoside-diphosphate kinase: NME6, 102472417, 102476211, NME2, NME1, NME3, NME7, 102493394; adenylate/nucleoside-diphosphate kinase: AK9.
* dITP => 2'-Deoxyinosine 5'-phosphate. dITP + H2O <=> 2'-Deoxyinosine 5'-phosphate + Diphosphate (R03531, EC 3.6.1.66). Catalysed by XTP/dITP diphosphohydrolase: ITPA.
* dIDP => 2'-Deoxyinosine 5'-phosphate. dIDP + H2O <=> 2'-Deoxyinosine 5'-phosphate + Orthophosphate (R10235, EC 3.6.1.64). Catalysed by U8 snoRNA-decapping enzyme: NUDT16.
* Sulfate => Adenylyl sulfate. ATP + Sulfate <=> Diphosphate + Adenylyl sulfate (R00529, EC 2.7.7.4). Catalysed by 3'-phosphoadenosine 5'-phosphosulfate synthase: PAPSS2 (102483802), PAPSS1 (102484473).
* Adenylyl sulfate => 3'-Phosphoadenylyl sulfate. ATP + Adenylyl sulfate <=> ADP + 3'-Phosphoadenylyl sulfate (R00509, EC 2.7.1.25). Catalysed by 3'-phosphoadenosine 5'-phosphosulfate synthase: PAPSS2, PAPSS1.

## Modules complete in this genome
* De novo purine biosynthesis, PRPP + glutamine => IMP (M00048)
* Adenine ribonucleotide biosynthesis, IMP => ADP,ATP (M00049)
* Guanine ribonucleotide biosynthesis, IMP => GDP,GTP (M00050)
* Deoxyribonucleotide biosynthesis, ADP/GDP/CDP/UDP => dATP/dGTP/dCTP/dUTP (M00053)
* PRPP biosynthesis, ribose-5P => PRPP (M00005)
* Guanine ribonucleotide degradation, GMP => Urate (M00959)
* Adenine ribonucleotide degradation, AMP => Urate (M00958)
